# Carbapenem biosynthesis - Pantoea dispersa
KEGG pathway pdip00332
Organism: Pantoea dispersa (Prokaryotes > Bacteria > Enterobacteria > Pantoea)
The steps and any description are KEGG's general ones. This genome's genes are matched to them by orthology.
Only part of this genome's gene assignments is listed here.
Class: Metabolism > Biosynthesis of other secondary metabolites

Reactions:
  L-Glutamate => L-Glutamyl 5-phosphate. ATP + L-Glutamate <=> ADP + L-Glutamyl 5-phosphate (R00239, EC 2.7.2.11). Catalysed by glutamate 5-kinase: proB (KFZ74_15805).
  L-Glutamyl 5-phosphate => L-Glutamate 5-semialdehyde. L-Glutamate 5-semialdehyde + Orthophosphate + NADP+ <=> L-Glutamyl 5-phosphate + NADPH + H+ (R03313, EC 1.2.1.41). Catalysed by glutamate-5-semialdehyde dehydrogenase: proA (KFZ74_15800).
